EMBL GEMs Propionimicrobium lymphophilum DSM 4903: Glutamate metabolism
Organism: Propionimicrobium lymphophilum DSM 4903
3 reactions and 3 genes.
The model file names no subsystems; reactions are grouped by the subsystem or pathway that their identifiers have in BiGG, VMH, KEGG or MetaCyc, so a group may be only a fragment of its pathway.

reaction | equation | compartment | EC | gene rule | PMID
Glutamate dehydrogenase  NAD | L-Glutamate + H2O + NAD+ → 2-Oxoglutarate + H+ + NADH + Ammonium | cytosol | 1.4.1.4 | WP_028822558.1 | -
Glutamate dehydrogenase (NADP) | L-Glutamate + H2O + NADP+ ⇌ 2-Oxoglutarate + H+ + NADPH + Ammonium | cytosol | 1.4.1.4 | WP_028821764.1 | -
Glutaminase | L-Glutamine + H2O → L-Glutamate + Ammonium | periplasm | 6.3.5.5 | WP_016456381.1 | -

Genes: WP_028822558.1, WP_028821764.1, WP_016456381.1